# Chromatin organisation > histone chaperone activities > FACT histone chaperone complex > component SSRP

Organism: Hordeum vulgare
Source: MapMan bin assignment (PLAZA 5.0)

Genes assigned to this bin (2):
- Horvu_MOREX_1H01G188800
- Horvu_MOREX_3H01G129600

Identifier: 12.2.2.2
Parent bin: Chromatin organisation > histone chaperone activities > FACT histone chaperone complex
